EMBL GEMs Kibdelosporangium phytohabitans KLBMP1111: Transport, Outer Membrane Porin
Organism: Kibdelosporangium phytohabitans KLBMP1111
65 reactions and 1 gene.
The model file names no subsystems; reactions are grouped by the subsystem or pathway that their identifiers have in BiGG, VMH, KEGG or MetaCyc, so a group may be only a fragment of its pathway.

1. 3 hydroxyphenylacetic acid transport via diffusion extracellular to periplasm (3hoxpactex)
   3 Hydroxyphenylacetic acid [extracellular space] ⇌ 3 Hydroxyphenylacetic acid [periplasm]
   Genes: WP_054289336.1

2. 5-Dehydro-D-gluconate transport via diffusion (extracellular to periplasm) (5DGLCNtex)
   5-Dehydro-D-gluconate [extracellular space] ⇌ 5-Dehydro-D-gluconate [periplasm]

3. N-Acetyl-D-glucosamine transport via diffusion (extracellular to periplasm) (ACGAtex)
   N-Acetyl-D-glucosamine [extracellular space] ⇌ N-Acetyl-D-glucosamine [periplasm]

4. Adenine transport via diffusion (extracellular to periplasm) (ADEtex)
   Adenine [extracellular space] ⇌ Adenine [periplasm]

5. Alpha-ketoglutarate transport via diffusion (extracellular to periplasm) (AKGtex)
   2-Oxoglutarate [extracellular space] ⇌ 2-Oxoglutarate [periplasm]

6. AMP transport via diffusion (extracellular to periplasm) (AMPtex)
   AMP [extracellular space] ⇌ AMP [periplasm]

7. Arbutin transport via diffusion (extracellular to periplasm) (ARBTtex)
   Arbutin [extracellular space] → Arbutin [periplasm]

8. Arsenite transport via diffusion (extracellular to periplasm) (ASO3tex)
   Arsenite [extracellular space] ⇌ Arsenite [periplasm]

9. L-aspartate transport via diffusion (extracellular to periplasm) (ASPtex)
   L-Aspartate [extracellular space] ⇌ L-Aspartate [periplasm]

10. Butanesulfonate transport via diffusion (extracellular to periplasm) (BUTSO3tex)
   Butanesulfonate [extracellular space] ⇌ Butanesulfonate [periplasm]

11. Cadmium (Cd+2) transport via diffusion (extracellular to periplasm) (CD2tex)
   Cadmium [extracellular space] ⇌ Cadmium [periplasm]

12. Choline transport via diffusion (extracellular to periplasm) (CHLtex)
   Choline [extracellular space] ⇌ Choline [periplasm]

13. Chitobiose transport via diffusion (extracellular to periplasm) (CHTBStex)
   N,N'-diacetylchitobiose [extracellular space] ⇌ N,N'-diacetylchitobiose [periplasm]

14. Citrate transport via diffusion (extracellular to periplasm) (CITtex)
   Citrate [extracellular space] ⇌ Citrate [periplasm]

15. Cellobiose transport transport via diffusion extracellular to periplasm (CLBtex)
   Cellobiose [extracellular space] ⇌ Cellobiose [periplasm]
   Genes: WP_054289336.1

16. Cellobiose transport via permease (CLBtpp)
   Cellobiose [periplasm] → Cellobiose [cytosol]

17. CMP transport via diffusion (extracellular to periplasm) (CMPtex)
   CMP [extracellular space] ⇌ CMP [periplasm]

18. L-carnitine transport via diffusion (extracellular to periplasm) (CRNtex)
   L-Carnitine [extracellular space] ⇌ L-Carnitine [periplasm]

19. D-Alanine transport via diffusion (extracellular to periplasm) (DALAtex)
   D-Alanine [extracellular space] ⇌ D-Alanine [periplasm]

20. DAMP transport via diffusion (extracellular to periplasm) (DAMPtex)
   DAMP [extracellular space] ⇌ DAMP [periplasm]

21. D-arabinose transport via diffusion (extracellular to periplasm) (DARBtex)
   D Arabinose [extracellular space] ⇌ D Arabinose [periplasm]
   Genes: WP_054289336.1

22. Decanoate transport via diffusion (extracellular to periplasm) (DCAtex)
   Decanoate (n-C10:0) [extracellular space] ⇌ Decanoate (n-C10:0) [periplasm]

23. DCMP transport via diffusion (extracellular to periplasm) (DCMPtex)
   DCMP [extracellular space] ⇌ DCMP [periplasm]

24. DGMP transport via diffusion (extracellular to periplasm) (DGMPtex)
   DGMP [extracellular space] ⇌ DGMP [periplasm]

25. Deoxyguanosine transport via diffusion (extracellular to periplasm) (DGSNtex)
   Deoxyguanosine [extracellular space] ⇌ Deoxyguanosine [periplasm]

26. DTMP transport via diffusion (extracellular to periplasm) (DTMPtex)
   DTMP [extracellular space] ⇌ DTMP [periplasm]

27. Ethanesulfonate transport via diffusion (extracellular to periplasm) (ETHSO3tex)
   Ethanesulfonate [extracellular space] ⇌ Ethanesulfonate [periplasm]

28. Iron (II) transport via diffusion (extracellular to periplasm) (FE2tex)
   Fe2+ [extracellular space] ⇌ Fe2+ [periplasm]

29. D-fructose transport via diffusion (extracellular to periplasm) (FRUtex)
   D-Fructose [extracellular space] ⇌ D-Fructose [periplasm]

30. Fumarate transport via diffusion (extracellular to periplasm) (FUMtex)
   Fumarate [extracellular space] ⇌ Fumarate [periplasm]

31. Glycerophoglycerol transport via diffusion (extracellular to periplasm) (G3PGtex)
   Glycerophosphoglycerol [extracellular space] ⇌ Glycerophosphoglycerol [periplasm]

32. L-galactonate transport via diffusion (extracellular to periplasm) (GALCTNLtex)
   L-Galactonate [extracellular space] ⇌ L-Galactonate [periplasm]

33. D-galacturonate transport via diffusion (extracellular to periplasm) (GALURtex)
   D-Galacturonate [extracellular space] ⇌ D-Galacturonate [periplasm]

34. D-glucuronat transport via diffusion (extracellular to periplasm) (GLCURtex)
   D-Glucuronate [extracellular space] ⇌ D-Glucuronate [periplasm]

35. Glycine betaine transport via diffusion (extracellular to periplasm) (GLYBtex)
   Glycine betaine [extracellular space] ⇌ Glycine betaine [periplasm]

36. GMP transport via diffusion (extracellular to periplasm) (GMPtex)
   GMP [extracellular space] ⇌ GMP [periplasm]

37. Guanosine transport via diffusion (extracellular to periplasm) (GSNtex)
   Guanosine [extracellular space] ⇌ Guanosine [periplasm]

38. H2O transport via diffusion (extracellular to periplasm) (H2Otex)
   H2O [extracellular space] ⇌ H2O [periplasm]
   Genes: none (spontaneous)

39. L-idonate transport via diffusion (extracellular to periplasm) (IDONtex)
   L-Idonate [extracellular space] ⇌ L-Idonate [periplasm]

40. IMP transport via diffusion (extracellular to periplasm) (IMPtex)
   IMP [extracellular space] ⇌ IMP [periplasm]

41. Inositol transport via diffusion (extracellular to periplasm) (INSTtex)
   Myo-Inositol [extracellular space] ⇌ Myo-Inositol [periplasm]

42. Isethionate transport via diffusion (extracellular to periplasm) (ISETACtex)
   Isethionic acid [extracellular space] ⇌ Isethionic acid [periplasm]

43. D-Malate transport via diffusion (extracellular to periplasm) (MALDtex)
   D-Malate [extracellular space] ⇌ D-Malate [periplasm]

44. Magnesium (Mg+2) transport via diffusion (extracellular to periplasm) (MG2tex)
   Magnesium [extracellular space] ⇌ Magnesium [periplasm]

45. Molybdate transport via diffusion (extracellular to periplasm) (MOBDtex)
   Molybdate [extracellular space] ⇌ Molybdate [periplasm]

46. Ammonia transport via diffusion (extracellular to periplasm) (NH4tex)
   Ammonium [extracellular space] ⇌ Ammonium [periplasm]
   Genes: none (spontaneous)

47. Octanoate transport via diffusion (extracellular to periplasm) (OCTAtex)
   Octanoate (n-C8:0) [extracellular space] ⇌ Octanoate (n-C8:0) [periplasm]

48. L-phenylalanine transport via diffusion (extracellular to periplasm) (PHEtex)
   L-Phenylalanine [extracellular space] ⇌ L-Phenylalanine [periplasm]

49. Propionate transport via diffusion (PPAtex)
   Propionate (n-C3:0) [extracellular space] ⇌ Propionate (n-C3:0) [periplasm]

50. L-Prolinylglycine transport via diffusion (extracellular to periplasm) (PROGLYtex)
   L-Prolinylglycine [extracellular space] ⇌ L-Prolinylglycine [periplasm]

51. Putrescine transport via diffusion (extracellular to periplasm) (PTRCtex)
   Putrescine [extracellular space] ⇌ Putrescine [periplasm]

52. Raffinose transport transport via diffusion extracellular to periplasm (RAFFtex)
   Raffinose [extracellular space] ⇌ Raffinose [periplasm]
   Genes: WP_054289336.1

53. Ribose transport via diffusion (extracellular to periplasm) (RIBtex)
   D-Ribose [extracellular space] ⇌ D-Ribose [periplasm]

54. Salicin transport transport via diffusion extracellular to periplasm (SALCNtex)
   Salicin [extracellular space] ⇌ Salicin [periplasm]
   Genes: WP_054289336.1

55. Shikimate transport via diffusion (extracellular to periplasm) (SKMtex)
   Shikimate [extracellular space] ⇌ Shikimate [periplasm]

56. Sulfate transport via diffusion (extracellular to periplasm) (SO4tex)
   Sulfate [extracellular space] ⇌ Sulfate [periplasm]

57. Spermidine transport via diffusion (extracellular to periplasm) (SPMDtex)
   Spermidine [extracellular space] ⇌ Spermidine [periplasm]

58. Sulfoaceate transport via diffusion (extracellular to periplasm) (SULFACtex)
   Sulfoacetate [extracellular space] ⇌ Sulfoacetate [periplasm]

59. D-tartrate transport via diffusion (extracellular to periplasm) (TARTRDtex)
   D-tartrate [extracellular space] ⇌ D-tartrate [periplasm]

60. Thymidine transport via diffusion (extracellular to periplasm) (THMDtex)
   Thymidine [extracellular space] ⇌ Thymidine [periplasm]

61. L-tryptophan transport via diffusion (extracellular to periplasm) (TRPtex)
   L-Tryptophan [extracellular space] ⇌ L-Tryptophan [periplasm]

62. UMP transport via diffusion (extracellular to periplasm) (UMPtex)
   UMP [extracellular space] ⇌ UMP [periplasm]

63. Uracil transport via diffusion (extracellular to periplasm) (URAtex)
   Uracil [extracellular space] ⇌ Uracil [periplasm]

64. XMP transport via diffusion (extracellular to periplasm) (XMPtex)
   Xanthosine 5'-phosphate [extracellular space] ⇌ Xanthosine 5'-phosphate [periplasm]

65. Xanthosine transport via diffusion (extracellular to periplasm) (XTSNtex)
   Xanthosine [extracellular space] ⇌ Xanthosine [periplasm]